CTP biosynthesis via de novo pathway in Akkermansia muciniphila ATCC BAA-835

Class: Pyrimidine metabolism. Proteins placed by automatic annotation (unreviewed entries).

Sub-pathway: UDP from UMP (UMPK route)
Step 1 of 1: UMP kinase (EC 2.7.4.22). Genes: pyrH (Amuc_1319, B2UKM0)
  UMP + ATP = UDP + ADP [RHEA:24400]

Sub-pathway: CTP from UDP
Step 2 of 2: CTP synthase (glutamine hydrolyzing) (EC 6.3.4.2). Genes: pyrG (Amuc_0170, B2ULX0)
  UTP + L-glutamine + ATP + H2O = CTP + L-glutamate + ADP + phosphate + 2 H(+) [RHEA:26426]
  UTP + NH4(+) + ATP = CTP + ADP + phosphate + 2 H(+) [RHEA:16597]
  L-glutamine + H2O = L-glutamate + NH4(+) [RHEA:15889]
